Pathway: Peroxisome - Methanothrix harundinacea
KEGG pathway mhi04146
Organism: Methanothrix harundinacea (Prokaryotes > Archaea > Methanobacteriota > Methanothrix)
Genes are placed on KEGG's reference pathway by orthology. The organism may not use every step.
Class: Cellular Processes > Transport and catabolism

Peroxisomes are essential organelles that play a key role in redox signalling and lipid homeostasis. They contribute to many crucial metabolic processes such as fatty acid oxidation, biosynthesis of ether lipids and free radical detoxification. The biogenesis of peroxisomes starts with the early peroxins PEX3, PEX16 and PEX19 and proceeds via several steps. The import of membrane proteins into peroxisomes needs PEX19 for recognition, targeting and insertion via docking at PEX3. Matrix proteins in the cytosol are recognized by peroxisomal targeting signals (PTS) and transported to the docking complex at the peroxisomal membrane. Peroxisomes' deficiencies lead to severe and often fatal inherited peroxisomal disorders (PD). PDs are usually classified in two groups. The first group is disorders of peroxisome biogenesis which include Zellweger syndrome, and the second group is single peroxisomal enzyme deficiencies.

[Genes]
* Mhar_0983: Mevalonate kinase [K00869; EC 2.7.1.36]
* Mhar_0208: Superoxide dismutase (Mn/Fe) [K04564; EC 1.15.1.1]
